Oxidative Phosphorylation in Tumebacillus flagellatus GST4
Subsystem of EMBL GEMs Tumebacillus flagellatus GST4, a genome-scale metabolic model of Tumebacillus flagellatus GST4. It holds 8 reactions and 9 genes.
The model file names no subsystems; reactions are grouped by the subsystem or pathway that their identifiers have in BiGG, VMH, KEGG or MetaCyc, so a group may be only a fragment of its pathway.

- ATP [cytosol] + H2O [cytosol] + Calcium [extracellular space] -> ADP [cytosol] + Calcium [cytosol] + H+ [cytosol] + Phosphate [cytosol]. Calcium transport via ABC system (EC 3.6.3.8), encoded by WP_038090839.1.
- Glycerol 3-phosphate + Ubiquinone-8 -> Dihydroxyacetone phosphate + Ubiquinol-8 in the cytosol. Glycerol-3-phosphate dehydrogenase (ubiquinone-8), encoded by WP_038084967.1.
- Glycerol 3-phosphate + Menaquinone 8 -> Dihydroxyacetone phosphate + Menaquinol 8 in the cytosol. Glycerol-3-phosphate dehydrogenase (menaquinone-8), encoded by WP_038084967.1.
- 2 H+ [cytosol] + Nitrate [cytosol] + Ubiquinol-8 [cytosol] -> H2O [cytosol] + Nitrite [cytosol] + Ubiquinone-8 [cytosol] + 2 H+ [extracellular space]. Nitrate reductase (Ubiquinol-8), no gene assigned.
- H2O + Pyruvate + Ubiquinone-8 -> Acetate + CO2 + Ubiquinol-8 in the cytosol. Pyruvate oxidase, encoded by WP_081857337.1.
- H+ + NADPH + Oxidized thioredoxin -> NADP+ + Reduced thioredoxin in the cytosol. Thioredoxin reductase (NADPH) (EC 1.8.1.9), encoded by WP_038086004.1 or WP_038090136.1 or WP_038091148.1 or WP_038093401.1 or WP_081856945.1 or WP_081857033.1.
- 2-Demethylmenaquinol 8 [cytosol] + Dimethyl sulfoxide [extracellular space] -> 2-Demethylmenaquinone 8 [cytosol] + Dimethyl sulfide [extracellular space] + H2O [extracellular space]. Dimethyl sulfoxide reductase (Demethylmenaquinol 8), no gene assigned.
- 2-Demethylmenaquinone 8 + Glycerol 3-phosphate -> 2-Demethylmenaquinol 8 + Dihydroxyacetone phosphate in the cytosol. Glycerol-3-phosphate dehydrogenase (demethylmenaquinone-8) (EC 1.1.99.5), encoded by WP_038084967.1.